L-histidine biosynthesis in Lacticaseibacillus rhamnosus GG

Class: Amino-acid biosynthesis. Proteins placed by automatic annotation (unreviewed entries).

Sub-pathway: L-histidine from 5-phospho-alpha-D-ribose 1-diphosphate
Step 1 of 9: ATP phosphoribosyltransferase (EC 2.4.2.17). Genes: hisG (LRHM_1387, A0A7S7FPX5)
  1-(5-phospho-beta-D-ribosyl)-ATP + diphosphate = 5-phospho-alpha-D-ribose 1-diphosphate + ATP [RHEA:18473]
Step 2 of 9: phosphoribosyl-ATP diphosphatase (EC 3.6.1.31). Genes: hisE (LRHM_1380, A0A7S7FP33)
  1-(5-phospho-beta-D-ribosyl)-ATP + H2O = 1-(5-phospho-beta-D-ribosyl)-5'-AMP + diphosphate + H(+) [RHEA:22828]
Step 3 of 9: phosphoribosyl-AMP cyclohydrolase (EC 3.5.4.19); phosphoribosyl-ATP diphosphatase (EC 3.6.1.31). Genes: hisI (LRHM_1381, A0A7S7FPX1)
  1-(5-phospho-beta-D-ribosyl)-5'-AMP + H2O = 1-(5-phospho-beta-D-ribosyl)-5-[(5-phospho-beta-D-ribosylamino)methylideneamino]imidazole-4-carboxamide [RHEA:20049]
  1-(5-phospho-beta-D-ribosyl)-ATP + H2O = 1-(5-phospho-beta-D-ribosyl)-5'-AMP + diphosphate + H(+) [RHEA:22828]
Step 4 of 9: 1-(5-phosphoribosyl)-5-[(5-phosphoribosylamino)methylideneamino]imidazole-4-carboxamide isomerase (EC 5.3.1.16). Genes: hisA (LRHM_1383, A0A7S7FP62)
  1-(5-phospho-beta-D-ribosyl)-5-[(5-phospho-beta-D-ribosylamino)methylideneamino]imidazole-4-carboxamide = 5-[(5-phospho-1-deoxy-D-ribulos-1-ylimino)methylamino]-1-(5-phospho-beta-D-ribosyl)imidazole-4-carboxamide [RHEA:15469]
Step 5 of 9: imidazole glycerol-phosphate synthase (EC 4.3.2.10). Genes: hisF (LRHM_1382, A0A7S7FP18)
  5-[(5-phospho-1-deoxy-D-ribulos-1-ylimino)methylamino]-1-(5-phospho-beta-D-ribosyl)imidazole-4-carboxamide + L-glutamine = D-erythro-1-(imidazol-4-yl)glycerol 3-phosphate + 5-amino-1-(5-phospho-beta-D-ribosyl)imidazole-4-carboxamide + L-glutamate + H(+) [RHEA:24793]
Step 5 of 9: imidazole glycerol-phosphate synthase (EC 4.3.2.10); glutaminase (EC 3.5.1.2). Genes: hisH (LRHM_1384, A0A7S7FQ14)
  5-[(5-phospho-1-deoxy-D-ribulos-1-ylimino)methylamino]-1-(5-phospho-beta-D-ribosyl)imidazole-4-carboxamide + L-glutamine = D-erythro-1-(imidazol-4-yl)glycerol 3-phosphate + 5-amino-1-(5-phospho-beta-D-ribosyl)imidazole-4-carboxamide + L-glutamate + H(+) [RHEA:24793]
  L-glutamine + H2O = L-glutamate + NH4(+) [RHEA:15889]
Step 6 of 9: imidazoleglycerol-phosphate dehydratase (EC 4.2.1.19). Genes: hisB (LRHM_1385, A0A7S7FP09)
  D-erythro-1-(imidazol-4-yl)glycerol 3-phosphate = 3-(imidazol-4-yl)-2-oxopropyl phosphate + H2O [RHEA:11040]
Step 7 of 9: histidinol-phosphate transaminase (EC 2.6.1.9). Genes: hisC (LRHM_1379, A0A7S7FP03), hisC (LRHM_1389, A0A7S7JHC6)
  L-histidinol phosphate + 2-oxoglutarate = 3-(imidazol-4-yl)-2-oxopropyl phosphate + L-glutamate [RHEA:23744]
Step 8 of 9: histidinol-phosphatase (EC 3.1.3.15). Genes: LRHM_1169 (A0A7S7JG37)
  L-histidinol phosphate + H2O = L-histidinol + phosphate [RHEA:14465]
Step 9 of 9: histidinol dehydrogenase (EC 1.1.1.23). Genes: hisD (LRHM_1386, A0A7S7JGA2)
  L-histidinol + 2 NAD(+) + H2O = L-histidine + 2 NADH + 3 H(+) [RHEA:20641]

Not placed at a step:
Other members. Genes: hisZ (LRHM_1388, A0A7S7FP20)
